Phosphatidylserine biosynthesis in Jacana jacana

Class: Phospholipid metabolism. Proteins placed by automatic annotation (unreviewed entries).

Member: L-serine-phosphatidylethanolamine phosphatidyltransferase (EC 2.7.8.29). Genes: Ptdss1_1 (JACJAC_R00019, A0A7L2YYE7)
  a 1,2-diacyl-sn-glycero-3-phosphoethanolamine + L-serine = a 1,2-diacyl-sn-glycero-3-phospho-L-serine + ethanolamine [RHEA:27606]
  1-octadecanoyl-2-(9Z-octadecenoyl)-sn-glycero-3-phosphoethanolamine + L-serine = 1-octadecanoyl-2-(9Z-octadecenoyl)-sn-glycero-3-phospho-L-serine + ethanolamine [RHEA:40795]
  1-(1Z-octadecenyl)-2-(4Z,7Z,10Z,13Z,16Z,19Z-docosahexaenoyl)-sn-glycero-3-phosphoethanolamine + L-serine = 1-(1Z-octadecenyl)-2-(4Z,7Z,10Z,13Z,16Z,19Z-docosahexaenoyl)-sn-glycero-3-phospho-L-serine + ethanolamine [RHEA:41496]
  1-octadecanoyl-2-(5Z,8Z,11Z,14Z)-eicosatetraenoyl-sn-glycero-3-phosphoethanolamine + L-serine = 1-octadecanoyl-2-(5Z,8Z,11Z,14Z)-eicosatetraenoyl-sn-glycero-3-phosphoserine + ethanolamine [RHEA:41500]
  1-hexadecanoyl-2-(9Z-octadecenoyl)-sn-glycero-3-phosphoethanolamine + L-serine = 1-hexadecanoyl-2-(9Z-octadecenoyl)-sn-glycero-3-phospho-L-serine + ethanolamine [RHEA:41484]
  1-octadecanoyl-2-(4Z,7Z,10Z,13Z,16Z,19Z-docosahexaenoyl)-sn-glycero-3-phosphoethanolamine + L-serine = 1-octadecanoyl-2-(4Z,7Z,10Z,13Z,16Z,19Z-docosahexaenoyl)-sn-glycero-3-phosphoserine + ethanolamine [RHEA:41492]
  1-(1Z-octadecenyl)-2-(9Z-octadecenoyl)-sn-glycero-3-phosphoethanolamine + L-serine = 1-(1Z-octadecenyl)-2-(9Z-octadecenoyl)-sn-glycero-3-phospho-L-serine + ethanolamine [RHEA:41600]
  1-(1Z-octadecenyl)-2-(5Z,8Z,11Z,14Z- eicosatetraenoyl)-sn-glycero-3-phosphoethanolamine + L-serine = 1-(1Z-octadecenyl)-2-(5Z,8Z,11Z,14Z-eicosatetraenoyl)-sn-glycero-3-phospho-L-serine + ethanolamine [RHEA:41604]
  1-hexadecanoyl-2-(4Z,7Z,10Z,13Z,16Z,19Z-docosahexaenoyl)-sn-glycero-3-phosphoethanolamine + L-serine = 1-hexadecanoyl-2-(4Z,7Z,10Z,13Z,16Z,19Z-docosahexaenoyl)-sn-glycero-3-phosphoserine + ethanolamine [RHEA:41488]
Member: L-serine-phosphatidylethanolamine phosphatidyltransferase (EC 2.7.8.29). Genes: Ptdss1_0 (JACJAC_R12261, A0A7L2YWV9)
  a 1,2-diacyl-sn-glycero-3-phosphoethanolamine + L-serine = a 1,2-diacyl-sn-glycero-3-phospho-L-serine + ethanolamine [RHEA:27606]
  a 1,2-diacyl-sn-glycero-3-phosphocholine + L-serine = a 1,2-diacyl-sn-glycero-3-phospho-L-serine + choline [RHEA:45088]
